L-threonine biosynthesis in Galactobacter valiniphilus

Class: Amino-acid biosynthesis. Proteins placed by automatic annotation (unreviewed entries).

Sub-pathway: L-threonine from L-aspartate
Step 1 of 5: aspartate kinase (EC 2.7.2.4). Genes: DWB68_13085 (A0A399J7A0)
  L-aspartate + ATP = 4-phospho-L-aspartate + ADP [RHEA:23776]
Step 2 of 5: aspartate-semialdehyde dehydrogenase (EC 1.2.1.11). Genes: asd (DWB68_01775, A0A399JGM9)
  L-aspartate 4-semialdehyde + phosphate + NADP(+) = 4-phospho-L-aspartate + NADPH + H(+) [RHEA:24284]
Step 3 of 5: homoserine dehydrogenase (EC 1.1.1.3). Genes: DWB68_05825 (A0A399JBQ5)
  L-homoserine + NAD(+) = L-aspartate 4-semialdehyde + NADH + H(+) [RHEA:15757]
  L-homoserine + NADP(+) = L-aspartate 4-semialdehyde + NADPH + H(+) [RHEA:15761]
Step 4 of 5: homoserine kinase (EC 2.7.1.39). Genes: thrB (DWB68_05835, A0A399JDV4)
  L-homoserine + ATP = O-phospho-L-homoserine + ADP + H(+) [RHEA:13985]
Step 5 of 5: threonine synthase (EC 4.2.3.1). Genes: DWB68_05830 (A0A399JAS2)
  O-phospho-L-homoserine + H2O = L-threonine + phosphate [RHEA:10840]
